Organism: Thermochaetoides thermophila DSM 1495. Proteins placed by automatic annotation (unreviewed entries).

Member. Genes: CTHT_0030910 (G0S468)
  ATP + H2O = ADP + phosphate + H(+) [RHEA:13065]
Other members. Genes: MEF1 (CTHT_0055140, G0SBX5)

Pathway: polypeptide chain elongation (protein biosynthesis) in Thermochaetoides thermophila DSM 1495.
